Organism: Homo sapiens

Components:
1. GSR (Glutathione reductase, mitochondrial, UniProt P00390)
2. CA2 (Carbonic anhydrase 2, UniProt P00918)
3. RBKS (Ribokinase, UniProt Q9H477)

hu.MAP: huMAP3_14359.1
Evidence: machine learning method evidence used in automatic assertion (ECO:0008004)

Complex: Predicted complex CA2-GSR-RBKS
Complex Portal accession: CPX-24928